Heme O biosynthesis in Vreelandella rituensis

Class: Porphyrin-containing compound metabolism. Proteins placed by automatic annotation (unreviewed entries).

Sub-pathway: heme O from protoheme
Step 1 of 1: heme o synthase (EC 2.5.1.141). Genes: cyoE (DU506_11370, A0A368U2F8)
  heme b + (2E,6E)-farnesyl diphosphate + H2O = Fe(II)-heme o + diphosphate [RHEA:28070]
